Organism: Methanobacterium subterraneum. Proteins placed by automatic annotation (unreviewed entries).

Sub-pathway: dUMP from dCTP
Step 1 of 1: dCTP deaminase (dUMP-forming) (EC 3.5.4.30). Genes: dcd (BK009_05590, A0A2H4VCW4)
  dCTP + 2 H2O = dUMP + NH4(+) + diphosphate [RHEA:19205]

Pathway: dUMP biosynthesis (pyrimidine metabolism) in Methanobacterium subterraneum.
